Chorismate biosynthesis in Ramlibacter tataouinensis

Class: Metabolic intermediate biosynthesis. Proteins placed by automatic annotation (unreviewed entries).

Sub-pathway: chorismate from D-erythrose 4-phosphate and phosphoenolpyruvate
Step 1 of 7: 3-deoxy-7-phosphoheptulonate synthase (EC 2.5.1.54). Genes: UC35_04135 (A0A127JQH1), UC35_12685 (A0A127JU59)
  D-erythrose 4-phosphate + phosphoenolpyruvate + H2O = 7-phospho-2-dehydro-3-deoxy-D-arabino-heptonate + phosphate [RHEA:14717]
Step 2 of 7: 3-dehydroquinate synthase (EC 4.2.3.4). Genes: aroB (UC35_13990, A0A127JUX0)
  7-phospho-2-dehydro-3-deoxy-D-arabino-heptonate = 3-dehydroquinate + phosphate [RHEA:21968]
Step 3 of 7: 3-dehydroquinate dehydratase (EC 4.2.1.10). Genes: aroD (UC35_02350, A0A127JZ26), aroQ (UC35_17880, A0A127K028)
  3-dehydroquinate = 3-dehydroshikimate + H2O [RHEA:21096]
Step 4 of 7: shikimate dehydrogenase (NADP(+)) (EC 1.1.1.25). Genes: aroE (UC35_04185, A0A127JQC4)
  shikimate + NADP(+) = 3-dehydroshikimate + NADPH + H(+) [RHEA:17737]
Step 5 of 7: shikimate kinase (EC 2.7.1.71). Genes: aroK (UC35_13985, A0A127JV76), aroK (UC35_00165, A0A127JYU6)
  shikimate + ATP = 3-phosphoshikimate + ADP + H(+) [RHEA:13121]
Step 6 of 7: 3-phosphoshikimate 1-carboxyvinyltransferase (EC 2.5.1.19). Genes: aroA (UC35_18715, A0A127JX85)
  3-phosphoshikimate + phosphoenolpyruvate = 5-O-(1-carboxyvinyl)-3-phosphoshikimate + phosphate [RHEA:21256]
Step 7 of 7: chorismate synthase (EC 4.2.3.5). Genes: aroC (UC35_19030, A0A127JXG0)
  5-O-(1-carboxyvinyl)-3-phosphoshikimate = chorismate + phosphate [RHEA:21020]
